Upstream protein: Wasl
Organism: Mus musculus (translated from human by orthology)
Modification: phosphorylation
Evidence: text mining, prediction, high-throughput screens or automatic expansion of pathway diagrams; not curated as such by hand; the effect may be indirect
Protein name: Actin nucleation-promoting factor WASL

Proteins and sites reported downstream:
Wasl: Tyr253 [Sparser; PMID 31916311]